Pathway: Nitrogen metabolism - Muribaculum intestinale
KEGG pathway pary00910
Organism: Muribaculum intestinale (Prokaryotes > Bacteria > Bacteroidota > Muribaculum)
The steps and any description are KEGG's general ones. This genome's genes are matched to them by orthology.
Class: Metabolism > Energy metabolism

The biological process of the nitrogen cycle is a complex interplay among different microorganisms catalyzing different reactions, where nitrogen is found in various oxidation states ranging from +5 in nitrate to -3 in ammonia. The core nitrogen cycle involves four reduction pathways and two oxidation pathways. Nitrogen fixation is the process of reducing atmospheric molecular nitrogen to ammonia, a biologically useful reduced form incorporated into amino acids and other vital compounds. The ability of fixing atmospheric nitrogen by the nitrogenase enzyme complex is present in restricted prokaryotes (diazotrophs). The other reduction pathways are assimilatory nitrate reduction and dissimilatory nitrate reduction both for conversion to ammonia, and denitrification. Denitrification is a respiration in which nitrate or nitrite is reduced as a terminal electron acceptor under low oxygen or anoxic conditions, producing gaseous nitrogen compounds (N2, NO and N2O) to the atmosphere. The two oxidation pathways are nitrification and anaerobic ammonium oxidation (anammox). Nitrification is the oxidation of ammonia (NH3) with oxygen into nitrite followed by the oxidation of nitrite into nitrate. The first step is performed by ammonia-oxidizing microorganisms (e.g., Nitrosomonas and Nitrosococcus) and the second step by nitrite-oxidizing microorganisms (e.g., Nitrobacter). Anammox is a biochemical process of oxidizing ammonium (NH4+) into dinitrogen gas (N2) using nitrite as an electron acceptor. It occurs in the anammoxosome, a membrane bound compartment inside the cytoplasm, of anammox bacteria (e.g., Planctomycetes).

Reactions
* Nitric oxide => Nitrous oxide. 2 Nitric oxide + 2 Ferrocytochrome c + 2 H+ <=> Nitrous oxide + 2 Ferricytochrome c + H2O (R00294, EC 1.7.2.5). Catalysed by nitric oxide reductase subunit B: A4V02_02275.
* Ammonia => L-Glutamine. ATP + L-Glutamate + Ammonia <=> ADP + Orthophosphate + L-Glutamine (R00253, EC 6.3.1.2). Catalysed by glutamine synthetase: A4V02_07580.
* L-Glutamate <=> Ammonia. L-Glutamate + NADP+ + H2O <=> 2-Oxoglutarate + Ammonia + NADPH + H+ (R00248, EC 1.4.1.13, 1.4.1.4). Catalysed by glutamate dehydrogenase (NADP+): A4V02_01395, A4V02_07785; glutamate synthase (NADPH) large chain: A4V02_07585; glutamate synthase (NADPH) small chain: A4V02_02100, A4V02_07590, A4V02_09430.
* L-Glutamine => L-Glutamate. 2 L-Glutamate + NADP+ <=> L-Glutamine + 2-Oxoglutarate + NADPH + H+ (R00114, EC 1.4.1.13). Catalysed by glutamate synthase (NADPH) large chain: A4V02_07585; glutamate synthase (NADPH) small chain: A4V02_02100, A4V02_07590, A4V02_09430.
* CO2 => HCO3-. HCO3- + H+ <=> CO2 + H2O (R10092, EC 4.2.1.1). Catalysed by carbonic anhydrase: A4V02_01820.
* Hydroxylamine => Ammonia. Ammonia + NAD+ + H2O <=> Hydroxylamine + NADH + H+ (R00143, EC 1.7.99.1). Catalysed by hydroxylamine reductase: A4V02_03635.
